Organism: Trochodendron aralioides
Source: MapMan bin assignment (PLAZA 5.0)

Component (1):
TAR371G0832

Component Arp3 (2):
TAR374G1269, TAR622G1319

Component ArpC1 (2):
TAR626G0242, TAR383G0169

Component ArpC2 (2):
TAR627G0266, TAR362G0649

Component ArpC3 (1):
TAR626G0602

Component ArpC4 (1):
TAR362G0671

Component ArpC5 (1):
TAR374G1117

MapMan bin: Cytoskeleton organisation > microfilament network > actin polymerisation > Arp2/3 actin polymerization initiation complex
Identifier: 20.2.2.1
Parent bin: Cytoskeleton organisation > microfilament network > actin polymerisation
Child terms with annotated genes: Cytoskeleton organisation > microfilament network > actin polymerisation > Arp2/3 actin polymerization initiation complex > component Arp2 (1); Cytoskeleton organisation > microfilament network > actin polymerisation > Arp2/3 actin polymerization initiation complex > component Arp3 (2); Cytoskeleton organisation > microfilament network > actin polymerisation > Arp2/3 actin polymerization initiation complex > component ArpC1 (2); Cytoskeleton organisation > microfilament network > actin polymerisation > Arp2/3 actin polymerization initiation complex > component ArpC2 (2); Cytoskeleton organisation > microfilament network > actin polymerisation > Arp2/3 actin polymerization initiation complex > component ArpC3 (1); Cytoskeleton organisation > microfilament network > actin polymerisation > Arp2/3 actin polymerization initiation complex > component ArpC4 (1); Cytoskeleton organisation > microfilament network > actin polymerisation > Arp2/3 actin polymerization initiation complex > component ArpC5 (1)
